biotin biosynthesis I in Roseobacter sp. SK209-2-6
Subsystem of E_coli_KTE31_388739.3_r30_removed (MGXlab/DNNGIOR), a genome-scale metabolic model of Roseobacter sp. SK209-2-6. It holds 9 reactions and 9 genes.
The model file names no subsystems; reactions are grouped by the subsystem or pathway that their identifiers have in BiGG, VMH, KEGG or MetaCyc, so a group may be only a fragment of its pathway.

reaction | equation | compartment | EC | gene rule | PMID
rxn21863_c0: RXN-11482 | Enoylpimeloyl-ACP-methyl-esters + NADPH + H+ ⇌ O-[S-(6-methoxycarbonylhexanoyl)pantetheine-4'-phosphoryl]-L-serine(1-) residue + NADP | cytosol | 1.3.1.10 | fig|388739.3.peg.122 or fig|388739.3.peg.1049 | -
rxn41452_c0 | S-Adenosyl-L-methionine + Malonyl-acyl-carrierprotein- ⇌ S-Adenosyl-homocysteine + Malonyl-acp-methyl-ester | cytosol | 2.1.1.197 | fig|388739.3.peg.3171 | -
rxn47768_c0: 3-oxo-glutaryl-[acp] methyl ester synthase | Malonyl-acp-methyl-ester + Malonyl-acyl-carrierprotein- ⇌ CO2 + ACP + 3-Ketoglutaryl-ACP-methyl-ester | cytosol | - | fig|388739.3.peg.126 or fig|388739.3.peg.2482 | -
rxn21857_c0: 3-oxo-glutaryl-[acp] methyl ester reductase | 3-Ketoglutaryl-ACP-methyl-ester + NADPH + H+ ⇌ 3-Hydroxyglutaryl-ACP-methyl-ester + NADP | cytosol | 1.1.1.100 | fig|388739.3.peg.2485 | -
rxn21858_c0: RXN-11477 | 3-Hydroxyglutaryl-ACP-methyl-ester → H2O + Enoylglutaryl-ACP-methyl-esters | cytosol | 4.2.1.59 | fig|388739.3.peg.804 | -
rxn21859_c0: RXN-11478 | Enoylglutaryl-ACP-methyl-esters + NADPH + H+ ⇌ Glutaryl-ACP-methyl-esters + NADP | cytosol | 1.3.1.10 | fig|388739.3.peg.122 or fig|388739.3.peg.1049 | -
rxn21860_c0: RXN-11479 | Malonyl-acyl-carrierprotein- + Glutaryl-ACP-methyl-esters → CO2 + ACP + 3-Ketopimeloyl-ACP-methyl-esters | cytosol | 2.3.1.41 | fig|388739.3.peg.126 | -
rxn21861_c0: 3-oxo-pimeloyl-[acp] methyl ester reductase | 3-Ketopimeloyl-ACP-methyl-esters + NADPH + H+ ⇌ NADP + 3-hydroxypimeloyl-ACP-methyl-esters | cytosol | 1.1.1.100 | fig|388739.3.peg.2033 or fig|388739.3.peg.2485 | -
rxn17731_c0: biotin synthase | 2 S-Adenosyl-L-methionine + L-Cysteine + Dethiobiotin → L-Alanine + 2 L-Methionine + BIOT + 2 5'-Deoxyadenosine | cytosol | 2.8.1.6 | fig|388739.3.peg.3166 | -

Genes: fig|388739.3.peg.2485, fig|388739.3.peg.122, fig|388739.3.peg.1049, fig|388739.3.peg.126, fig|388739.3.peg.2482, fig|388739.3.peg.3171, fig|388739.3.peg.804, fig|388739.3.peg.2033, fig|388739.3.peg.3166